A KEGG organism pathway
Organism: Serratia inhibens (Prokaryotes > Bacteria > Enterobacteria > Serratia)
The steps and any description are KEGG's general ones. This genome's genes are matched to them by orthology.

Reactions
* 1D-myo-Inositol 3-phosphate => myo-Inositol. 1D-myo-Inositol 3-phosphate + H2O <=> myo-Inositol + Orthophosphate (R01187, EC 3.1.3.25). Catalysed by myo-inositol-1(or 4)-monophosphatase: suhB_1 (Q5A_016295), suhB_2 (Q5A_019195).
* 1-Phosphatidyl-D-myo-inositol => Inositol 1-phosphate. 1-Phosphatidyl-D-myo-inositol + H2O <=> Inositol 1-phosphate + 1,2-Diacyl-sn-glycerol (R03332, EC 3.1.4.3). Catalysed by phospholipase C: plcN_2 (Q5A_021980).
* Inositol 1-phosphate => myo-Inositol. Inositol 1-phosphate + H2O <=> myo-Inositol + Orthophosphate (R01185, EC 3.1.3.25). Catalysed by myo-inositol-1(or 4)-monophosphatase: suhB_1, suhB_2.
* myo-Inositol <=> 2,4,6/3,5-Pentahydroxycyclohexanone. myo-Inositol + NAD+ <=> 2,4,6/3,5-Pentahydroxycyclohexanone + NADH + H+ (R01183, EC 1.1.1.18). Catalysed by myo-inositol 2-dehydrogenase / D-chiro-inositol 1-dehydrogenase: iolX_1 (Q5A_012440), idhA (Q5A_016175), iolG (Q5A_024260).
* 2,4,6/3,5-Pentahydroxycyclohexanone <=> 3D-3,5/4-Trihydroxycyclohexane-1,2-dione. 2,4,6/3,5-Pentahydroxycyclohexanone <=> 3D-3,5/4-Trihydroxycyclohexane-1,2-dione + H2O (R02782, EC 4.2.1.44). Catalysed by inosose dehydratase: iolE_1 (Q5A_010285), iolE_3 (Q5A_016160), iolE_5 (Q5A_024250).
* 3D-3,5/4-Trihydroxycyclohexane-1,2-dione => 5-Deoxy-D-glucuronate. 3D-3,5/4-Trihydroxycyclohexane-1,2-dione + H2O <=> 5-Deoxy-D-glucuronate (R08603, EC 3.7.1.22). Catalysed by 3D-(3,5/4)-trihydroxycyclohexane-1,2-dione acylhydrolase (decyclizing): iolD (Q5A_024265).
* 5-Deoxy-D-glucuronate <=> 2-Deoxy-5-keto-D-gluconic acid (R08503, EC 5.3.1.30). Catalysed by 5-deoxy-glucuronate isomerase: iolB (Q5A_024295).
* 2-Deoxy-5-keto-D-gluconic acid => 2-Deoxy-5-keto-D-gluconic acid 6-phosphate. 2-Deoxy-5-keto-D-gluconic acid + ATP <=> 2-Deoxy-5-keto-D-gluconic acid 6-phosphate + ADP (R05661, EC 2.7.1.92). Catalysed by 5-dehydro-2-deoxygluconokinase: iolC (Q5A_024275).
* 3-Oxopropanoate => Acetyl-CoA. 3-Oxopropanoate + CoA + NAD+ <=> Acetyl-CoA + CO2 + NADH + H+ (R00705, EC 1.2.1.18, 1.2.1.27). Catalysed by malonate-semialdehyde dehydrogenase (acetylating) / methylmalonate-semialdehyde dehydrogenase: bauC (Q5A_024300).
* 3-Oxopropanoate => Acetyl-CoA. 3-Oxopropanoate + CoA + NADP+ <=> Acetyl-CoA + CO2 + NADPH + H+ (R00706, EC 1.2.1.18). Catalysed by malonate-semialdehyde dehydrogenase (acetylating) / methylmalonate-semialdehyde dehydrogenase: bauC.
* Glycerone phosphate => D-Glyceraldehyde 3-phosphate. D-Glyceraldehyde 3-phosphate <=> Glycerone phosphate (R01015, EC 5.3.1.1). Catalysed by triosephosphate isomerase (TIM): tpiA (Q5A_024955).
* myo-Inositol 4-phosphate => myo-Inositol. myo-Inositol 4-phosphate + H2O <=> myo-Inositol + Orthophosphate (R01186, EC 3.1.3.25). Catalysed by myo-inositol-1(or 4)-monophosphatase: suhB_1, suhB_2.
* 1D-chiro-Inositol <=> 1-Keto-D-chiro-inositol. 1D-chiro-Inositol + NAD+ <=> 1-Keto-D-chiro-inositol + NADH + H+ (R09951, EC 1.1.1.369). Catalysed by myo-inositol 2-dehydrogenase / D-chiro-inositol 1-dehydrogenase: iolX_1, idhA, iolG.
* 1-Keto-D-chiro-inositol <=> 2,4,6/3,5-Pentahydroxycyclohexanone (R09952, EC 5.3.99.11). Catalysed by 2-keto-myo-inositol isomerase: Q5A_024310.

Name of this pathway: Inositol phosphate metabolism - Serratia inhibens
KEGG pathway sply00562
Class: Metabolism > Carbohydrate metabolism
